Fatty acid biosynthesis in Rhodococcus koreensis

Class: Lipid metabolism. Proteins placed by automatic annotation (unreviewed entries).

Member: beta-ketoacyl-[acyl-carrier-protein] synthase III (EC 2.3.1.180). Genes: fabH (SAMN04490239_3763, A0A1H4RSD1), fabH (SAMN04490239_9331, A0A1H5ES40)
  malonyl-[ACP] + acetyl-CoA + H(+) = 3-oxobutanoyl-[ACP] + CO2 + CoA [RHEA:12080]
Other members. Genes: SAMN04490239_5385 (A0A1H4V8L3), SAMN04490239_6021 (A0A1H4WK38), acpP (SAMN04490239_8279, A0A1H5AQC7)
